Protein homeostasis > protein repair
Salvia bowleyana, MapMan bin assignment (PLAZA 5.0)

Identifier: 19.5
Parent bin: Protein homeostasis
Child terms with annotated genes: Protein homeostasis > protein repair > protein-L-isoaspartate methyltransferase (3)

Protein homeostasis > protein repair > protein-L-isoaspartate methyltransferase (3):
SalBow5G1694, SalBow5G2064, SalBow6G6880
